A KEGG organism pathway
Organism: Pseudoalteromonas sp. MT33b (Prokaryotes > Bacteria > other Gammaproteobacteria > Pseudoalteromonas)
Genes are placed on KEGG's reference pathway by orthology. The organism may not use every step.

[Interactions and regulation (reference wiring, genes placed by orthology)]
  D-Glucose is linked to H3302_06790 [crr] (relation type not given).
  H3302_06790 [crr] is linked to D-Glucose 6-phosphate (relation type not given).
  Maltose/D-Glucose is linked to H3302_06790 [crr] (relation type not given).
  H3302_06790 [crr] is linked to Maltose 6'-phosphate/D-Glucose 6-phosphate (relation type not given).
  ptsP activates H3302_02075 [ptsO] by phosphorylation.
  H3302_02075 [ptsO] activates ptsN by phosphorylation.
  Arbutin/Salicin/Cellobiose is linked to H3302_06790 [crr] (relation type not given).
  H3302_06790 [crr] is linked to Arbutin 6-phosphate/Salicin 6-phosphate/6-Phospho-beta-D-glucosyl-(1,4)-D-glucose (relation type not given).
  Nitrogen is linked to ptsN (relation type not given).
  alpha,alpha-Trehalose is linked to H3302_06790 [crr] (relation type not given).
  H3302_06790 [crr] is linked to alpha,alpha'-Trehalose 6-phosphate (relation type not given).
  N-Acetylmuramate is linked to H3302_06790 [crr] (relation type not given).
  H3302_06790 [crr] is linked to N-Acetylmuramic acid 6-phosphate (relation type not given).

[Genes]
  H3302_02075: phosphocarrier protein NPr [K08485]
  ptsN (H3302_02085): PTS IIA-like nitrogen regulatory protein PtsN [K02806; EC 2.7.1.-]
  ptsP (H3302_04150): phosphoenolpyruvate--protein phosphotransferase [K08484; EC 2.7.3.9]
  H3302_06790: sugar PTS system EIIA component [K02777; EC 2.7.1.-]

[Compounds on the reference map, across all species]
Pyruvate; D-Glucose; Ascorbate; Phosphoenolpyruvate; Sucrose; D-Glucose 6-phosphate; D-Fructose; D-Galactose; N-Acetyl-D-glucosamine; D-Mannose; Cellobiose; Maltose; Lactose; D-Mannose 6-phosphate; D-Glucosamine; D-Glucosamine 6-phosphate; D-Fructose 1,6-bisphosphate; N-Acetyl-D-glucosamine 6-phosphate; Mannitol; D-Mannitol 1-phosphate; alpha,alpha'-Trehalose 6-phosphate; Nitrogen; D-Sorbitol; alpha,alpha-Trehalose; D-Fructose 1-phosphate; Sorbitol 6-phosphate; D-Galactose 6-phosphate; N-Acetyl-D-galactosamine; Salicin; Sorbose; Chitobiose; Galactitol; D-Glucoside; D-Galactosamine; N-Acetylmuramate; Sorbose 1-phosphate; Maltose 6'-phosphate; 2-Amino-2-deoxy-D-gluconate; 6-Phospho-beta-D-glucosyl-(1,4)-D-glucose; Lactose 6'-phosphate; Arbutin; Arbutin 6-phosphate; Salicin 6-phosphate; Galactitol 1-phosphate; N-Acetyl-D-galactosamine 6-phosphate; D-Galactosamine 6-phosphate; 2-O-(alpha-D-Mannosyl)-D-glycerate; L-Ascorbate 6-phosphate; Fructoselysine; Fructoselysine 6-phosphate; Sucrose 6-phosphate; N-Acetylmuramic acid 6-phosphate; 2-O-(6-Phospho-alpha-mannosyl)-D-glycerate; D-Glucosaminate-6-phosphate; Glucoselysine; Glucoselysine-6-phosphate; N,N'-Diacetylchitobiose 6'-phosphate

This pathway is Phosphotransferase system (PTS) - Pseudoalteromonas sp. MT33b.
KEGG pathway psmb02060
Class: Environmental Information Processing > Membrane transport

The phosphoenolpyruvate (PEP)-dependent phosphotransferase system (PTS) is a major mechanism used by bacteria for uptake of carbohydrates, particularly hexoses, hexitols, and disaccharides, where the source of energy is from PEP. The PTS consists of two general components, enzyme I (EI) and histidine phosphocarrier protein (HPr), and of membrane-bound sugar specific permeases (enzymes II). Each enzyme II (EII) complex consists of one or two hydrophobic integral membrane domains (domains C and D) and two hydrophilic domains (domains A and B). EII complexes may exist as distinct proteins or as a single multidomain protein. The PTS catalyzes the uptake of carbohydrates and their conversion into their respective phosphoesters during transport. There are four successive phosphoryl transfers in the PTS. Initial autophosphorylation of EI, using PEP as a substrate, is followed by transfer of the phosphoryl group from EI to HPr. EIIA catalyzes the self-phosphoryl transfer from HPr after which the phosphoryl group is transferred to histidine or cysteine residues of EIIB. The sugar is transported through the membrane-bound EIIC and is phosphorylated by the appropriate sugar-specific EIIB.

[Related pathways]
  Fructose and mannose metabolism
